UDP-alpha-D-glucuronate biosynthesis in Oryza brachyantha

Class: Nucleotide-sugar biosynthesis. Proteins placed by automatic annotation (unreviewed entries).

Sub-pathway: UDP-alpha-D-glucuronate from UDP-alpha-D-glucose
Step 1 of 1: UDP-glucose 6-dehydrogenase (EC 1.1.1.22). Genes: LOC102708867 (J3LDJ4), OB03G33750 (J3LQP9), OB03G41740 (J3LSZ8), LOC102707729 (J3ND71)
  UDP-alpha-D-glucose + 2 NAD(+) + H2O = UDP-alpha-D-glucuronate + 2 NADH + 3 H(+) [RHEA:23596]
